NAD(+) biosynthesis in Nitratireductor arenosus

Class: Cofactor biosynthesis. Proteins placed by automatic annotation (unreviewed entries).

Sub-pathway: iminoaspartate from L-aspartate (dehydrogenase route)
Step 1 of 1: aspartate dehydrogenase (EC 1.4.1.21). Genes: nadX (GN330_17325, A0A844QHR3)
  L-aspartate + NAD(+) + H2O = oxaloacetate + NH4(+) + NADH + H(+) [RHEA:11788]
  L-aspartate + NADP(+) + H2O = oxaloacetate + NH4(+) + NADPH + H(+) [RHEA:11784]

Sub-pathway: nicotinate D-ribonucleotide from nicotinate
Step 1 of 1: nicotinate phosphoribosyltransferase (EC 6.3.4.21). Genes: pncB (GN330_02425, A0A844QBT0)
  5-phospho-alpha-D-ribose 1-diphosphate + nicotinate + ATP + H2O = nicotinate beta-D-ribonucleotide + ADP + phosphate + diphosphate [RHEA:36163]

Sub-pathway: deamido-NAD(+) from nicotinate D-ribonucleotide
Step 1 of 1: nicotinate-nucleotide adenylyltransferase (EC 2.7.7.18). Genes: nadD (GN330_03405, A0A844QE67)
  nicotinate beta-D-ribonucleotide + ATP + H(+) = deamido-NAD(+) + diphosphate [RHEA:22860]

Sub-pathway: NAD(+) from deamido-NAD(+) (L-Gln route)
Step 1 of 1: NAD(+) synthase (glutamine-hydrolyzing) (EC 6.3.5.1). Genes: nadE (GN330_10190, A0A844QHW2)
  deamido-NAD(+) + L-glutamine + ATP + H2O = L-glutamate + AMP + diphosphate + NAD(+) + H(+) [RHEA:24384]

Sub-pathway: NAD(+) from deamido-NAD(+) (ammonia route)
Step 1 of 1: NAD(+) synthase (EC 6.3.1.5). Genes: nadE (GN330_14130, A0A844QK51)
  deamido-NAD(+) + NH4(+) + ATP = AMP + diphosphate + NAD(+) + H(+) [RHEA:21188]

Sub-pathway: quinolinate from L-kynurenine
Step 2 of 3: kynureninase (EC 3.7.1.3). Genes: kynU (GN330_17695, A0A844QIG2)
  L-kynurenine + H2O = anthranilate + L-alanine + H(+) [RHEA:16813]
  3-hydroxy-L-kynurenine + H2O = 3-hydroxyanthranilate + L-alanine + H(+) [RHEA:25143]
Step 3 of 3: 3-hydroxyanthranilate 3,4-dioxygenase (EC 1.13.11.6). Genes: nbaC (GN330_17355, A0A844QLU5)
  3-hydroxyanthranilate + O2 = (2Z,4Z)-2-amino-3-carboxymuconate 6-semialdehyde [RHEA:17953]
